tRNA modification in Salmonella enterica sub enterica serovar Typhimurium LT2

Genome GCF_000006945.2 (Gammaproteobacteria); 44 of 67 orthologous groups present.

- DusA, tRNA-dihydrouridine synthase (COG0042; EC 1.3.1.91): STM2174 (NP_461119.1, 312 aa), STM3384 (NP_462294.1, 321 aa), STM4243 (NP_463108.1, 332 aa)
  (1) 5,6-dihydrouridine(20) in tRNA + NADP(+) = uridine(20) in tRNA + NADPH + H(+). (2) 5,6-dihydrouridine(20) in tRNA + NAD(+) = uridine(20) in tRNA + NADH + H(+)
- MiaA, tRNA A37 N6-isopentenylltransferase MiaA (COG0324; EC 2.5.1.75): STM4360 (NP_463221.1, 316 aa)
  adenosine(37) in tRNA + dimethylallyl diphosphate = N(6)-dimethylallyladenosine(37) in tRNA + diphosphate
- MiaB, tRNA A37 methylthiotransferase MiaB (COG0621; EC 2.8.4.3): STM0670 (NP_459662.1, 474 aa), STM0852 (NP_459829.1, 441 aa)
  N(6)-dimethylallyladenosine(37) in tRNA + (sulfur carrier)-SH + AH2 + 2 S-adenosyl-L-methionine = 2-methylsulfanyl-N(6)-dimethylallyladenosine(37) in tRNA + (sulfur carrier)-H + 5'-deoxyadenosine + L-methionine + A + S-adenosyl-L-homocysteine + 2 H(+)
- MiaE, tRNA isopentenyl-2-thiomethyl-A37 hydroxylase MiaE (COG4445): STM4471 (NP_463331.1, 270 aa)
- TsaB, tRNA A37 threonylcarbamoyladenosine modification protein TsaB (COG1214): STM1820 (NP_460776.1, 231 aa)
- TsaC, tRNA A37 threonylcarbamoyladenosine synthetase subunit TsaC/SUA5/YrdC (COG0009; EC 2.7.7.87): STM1720 (NP_460679.1, 206 aa), STM3402 (NP_462306.1, 190 aa)
  L-threonine + hydrogencarbonate + ATP = L-threonylcarbamoyladenylate + diphosphate + H2O
- TsaD, tRNA A37 threonylcarbamoyltransferase TsaD (COG0533; EC 2.3.1.234): STM3208 (NP_462123.1, 337 aa)
  L-threonylcarbamoyladenylate + adenosine(37) in tRNA = N(6)-L-threonylcarbamoyladenosine(37) in tRNA + AMP + H(+)
- TsaE, tRNA A37 threonylcarbamoyladenosine biosynthesis protein TsaE (COG0802): STM4357 (NP_463218.1, 153 aa)
- TcdA, tRNA A37 threonylcarbamoyladenosine dehydratase (COG1179): STM2987 (NP_461906.1, 268 aa)
- Bud32, tRNA A37 threonylcarbamoyltransferase component Bud32 (COG3642): STM3716 (NP_462616.1, 232 aa)
- TrmB, tRNA G46 N7-methylase TrmB (COG0220; EC 2.1.1.33): STM3109 (NP_462025.1, 239 aa)
  guanosine(46) in tRNA + S-adenosyl-L-methionine = N(7)-methylguanosine(46) in tRNA + S-adenosyl-L-homocysteine
- TrmD, tRNA G37 N-methylase TrmD (COG0336; EC 2.1.1.228): STM2674 (NP_461604.1, 255 aa)
  guanosine(37) in tRNA + S-adenosyl-L-methionine = N(1)-methylguanosine(37) in tRNA + S-adenosyl-L-homocysteine + H(+)
- MnmA, tRNA U34 2-thiouridine synthase MnmA/TrmU, contains the PP-loop ATPase domain (COG0482; EC 2.8.1.13): STM1234 (NP_460204.3, 383 aa)
  S-sulfanyl-L-cysteinyl-[protein] + uridine(34) in tRNA + AH2 + ATP = 2-thiouridine(34) in tRNA + L-cysteinyl-[protein] + A + AMP + diphosphate + H(+)
- MnmC, tRNA U34 5-methylaminomethyl-2-thiouridine-forming methyltransferase MnmC (COG4121; EC 2.1.1.61): STM2379 (NP_461321.3, 686 aa)
  5-aminomethyl-2-thiouridine(34) in tRNA + S-adenosyl-L-methionine = 5-methylaminomethyl-2-thiouridine(34) in tRNA + S-adenosyl-L-homocysteine + H(+)
- MnmE, tRNA U34 5-carboxymethylaminomethyl modifying GTPase MnmE/TrmE (COG0486): STM3843 (NP_462743.1, 454 aa)
- MnmG, tRNA U34 5-carboxymethylaminomethyl modifying enzyme MnmG/GidA (COG0445): STM3874 (NP_462773.1, 629 aa)
- PcnB, tRNA nucleotidyltransferase/poly(A) polymerase (COG0617; EC 2.7.7.72): STM0184 (NP_459189.1, 472 aa), STM3204 (NP_462119.1, 413 aa)
  a tRNA precursor + 2 CTP + ATP = a tRNA with a 3' CCA end + 3 diphosphate
- QueA, S-adenosylmethionine:tRNA-ribosyltransferase-isomerase (queuine synthetase) (COG0809; EC 2.4.99.17): STM0404 (NP_459399.1, 354 aa), STM1548 (NP_460508.3, 346 aa)
  7-aminomethyl-7-carbaguanosine(34) in tRNA + S-adenosyl-L-methionine = epoxyqueuosine(34) in tRNA + adenine + L-methionine + 2 H(+)
- QueC, 7-cyano-7-deazaguanine synthase (queuosine biosynthesis) (COG0603; EC 6.3.4.20): STM0455 (NP_459451.1, 231 aa)
  7-carboxy-7-carbaguanine + NH4(+) + 2 ATP = 7-cyano-7-carbaguanine + 2 AMP + 2 diphosphate + 2 H(+)
- QueD, 6-pyruvoyl-tetrahydropterin synthase (COG0720; EC 4.1.2.50): STM2949 (NP_461870.1, 120 aa)
  7,8-dihydroneopterin 3'-triphosphate + H2O = 6-carboxy-5,6,7,8-tetrahydropterin + triphosphate + acetaldehyde + 2 H(+)
- QueE, 7-carboxy-7-deazaguanine synthase NrdG/QueE (COG0602; EC:4.3.99.3): STM2951 (NP_461872.1, 223 aa), STM4451 (NP_463312.1, 154 aa)
  6-carboxy-5,6,7,8-tetrahydropterin + H(+) = 7-carboxy-7-carbaguanine + NH4(+)
- QueFC, NADPH-dependent 7-cyano-7-deazaguanine reductase QueF, C-terminal domain (COG0780; EC 1.7.1.13): STM2968 (NP_461888.1, 282 aa)
  7-aminomethyl-7-carbaguanine + 2 NADP(+) = 7-cyano-7-carbaguanine + 2 NADPH + 3 H(+)
- QueG, Epoxyqueuosine reductase QueG (queuosine biosynthesis) (COG1600; EC 1.17.99.6): STM4355 (NP_463216.3, 384 aa)
  epoxyqueuosine(34) in tRNA + AH2 = queuosine(34) in tRNA + A + H2O
- SelU, tRNA 2-selenouridine synthase SelU, contains rhodanese domain (COG2603; EC 2.5.1.-): STM0513 (NP_459508.1, 364 aa)
- SpoU, tRNA G18 (ribose-2'-O)-methylase SpoU (COG0566; EC 2.1.1.34): STM2648 (NP_461583.1, 345 aa), STM3743 (NP_462643.1, 229 aa), STM4369 (NP_463230.1, 243 aa)
  guanosine(18) in tRNA + S-adenosyl-L-methionine = 2'-O-methylguanosine(18) in tRNA + S-adenosyl-L-homocysteine + H(+)
- TadA, tRNA(Arg) A34 adenosine deaminase TadA (COG0590; EC 3.5.4.33): STM2568 (NP_461503.1, 183 aa)
  adenosine(34) in tRNA + H2O + H(+) = inosine(34) in tRNA + NH4(+)
- RluF, tRNA(Tyr)-35 pseudouridylate synthase RluF (COG1187): STM1237 (NP_460207.1, 221 aa), STM1719 (NP_460678.1, 291 aa), STM2222 (NP_461166.1, 231 aa), STM4193 (NP_463058.1, 289 aa)
- Tgt, Queuine/archaeosine tRNA-ribosyltransferase (COG0343; EC 2.4.2.29): STM0405 (NP_459400.1, 375 aa)
  7-aminomethyl-7-carbaguanine + guanosine(34) in tRNA = 7-aminomethyl-7-carbaguanosine(34) in tRNA + guanine
- TilS, tRNA(Ile)-lysidine synthase TilS/MesJ or tRNA-C32 2-thiocytidine synthase TtcA (COG0037; EC 6.3.4.19;EC 2.8.1.-): STM0236 (NP_459241.1, 430 aa), STM1654 (NP_460613.1, 311 aa)
  cytidine(34) in tRNA(Ile2) + L-lysine + ATP = lysidine(34) in tRNA(Ile2) + AMP + diphosphate + H(+)
- TmcA, tRNA(Met) C34 N-acetyltransferase TmcA (COG1444; EC 2.3.1.193): STM2485 (NP_461420.1, 672 aa)
  cytidine(34) in elongator tRNA(Met) + acetyl-CoA + ATP + H2O = N(4)-acetylcytidine(34) in elongator tRNA(Met) + ADP + phosphate + CoA + H(+)
- Trm4, tRNA-C34 or C48 C5-methylase Trm4/Trm9 (COG0144; EC:2.1.1.229;EC 2.1.1.-): STM1850 (NP_460806.1, 479 aa), STM3408 (NP_462312.1, 429 aa)
  5-(carboxymethyl)uridine(34) in tRNA + S-adenosyl-L-methionine = 5-(2-methoxy-2-oxoethyl)uridine(34) in tRNA + S-adenosyl-L-homocysteine
- Trm7, tRNA-C32/G34 (ribose-2'-O)-methylase Trm7 (COG0293; EC 2.1.1.205): STM3297 (NP_462208.1, 208 aa)
  cytidine(32)/guanosine(34) in tRNA + 2 S-adenosyl-L-methionine = 2'-O-methylcytidine(32)/2'-O-methylguanosine(34) in tRNA + 2 S-adenosyl-L-homocysteine + 2 H(+)
- TrmA, tRNA/tmRNA/rRNA uracil-C5-methylase, TrmA/RlmC/RlmD family (COG2265; EC 2.1.1.35;EC 2.1.1.189;EC 2.1.1.190): STM0882 (NP_459859.1, 376 aa), STM2957 (NP_461878.1, 431 aa), STM4129 (NP_463008.1, 366 aa)
  uridine(54) in tRNA + S-adenosyl-L-methionine = 5-methyluridine(54) in tRNA + S-adenosyl-L-homocysteine + H(+); uridine(747) in 23S rRNA + S-adenosyl-L-methionine = 5-methyluridine(747) in 23S rRNA + S-adenosyl-L-homocysteine + H(+); uridine(1939) in 23S rRNA + S-adenosyl-L-methionine = 5-methyluridine(1939) in 23S rRNA + S-adenosyl-L-homocysteine + H(+)
- TrmJ, tRNA-C32,U32 (ribose-2'-O)-methylase TrmJ or a related methyltransferase (COG0565; EC 2.1.1.200): STM2545 (NP_461480.1, 243 aa), STM4600 (NP_463456.1, 228 aa)
  (1) cytidine(32) in tRNA + S-adenosyl-L-methionine = 2'-O-methylcytidine(32) in tRNA + S-adenosyl-L-homocysteine + H(+). (2) uridine(32) in tRNA + S-adenosyl-L-methionine = 2'-O-methyluridine(32) in tRNA + S-adenosyl-L-homocysteine + H(+)
- Dcm, tRNA-C38 C5-methylase DNMT2/TRDMT1 (COG0270; EC 2.1.1.204): STM1992 (NP_460943.1, 476 aa)
  cytidine(38) in tRNA + S-adenosyl-L-methionine = 5-methylcytidine(38) in tRNA + S-adenosyl-L-homocysteine + H(+)
- CmoM, tRNA-U34 5-carboxymethoxyuridine methylase CmoM (COG2227; EC:2.1.1.-): STM2276 (NP_461218.1, 242 aa), STM4500 (NP_463359.1, 543 aa)
- TapT, tRNA-U47 aminocarboxypropyltransferase TapT (COG1187; EC:2.5.1.25): STM1237 (NP_460207.1, 221 aa), STM1719 (NP_460678.1, 291 aa), STM2222 (NP_461166.1, 231 aa), STM4193 (NP_463058.1, 289 aa)
  a uridine in tRNA + S-adenosyl-L-methionine = a 3-[(3S)-3-amino-3-carboxypropyl]uridine in tRNA + S-methyl-5'-thioadenosine + H(+)
- TrmL, tRNA(Leu) C34 or U34 (ribose-2'-O)-methylase TrmL, contains SPOUT domain (COG0219; EC 2.1.1.207): STM3695 (NP_462595.1, 157 aa)
  (1) cytidine(34) in tRNA + S-adenosyl-L-methionine = 2'-O-methylcytidine(34) in tRNA + S-adenosyl-L-homocysteine + H(+). (2) 5-carboxymethylaminomethyluridine(34) in tRNA(Leu) + S-adenosyl-L-methionine = 5-carboxymethylaminomethyl-2'-O-methyluridine(34) in tRNA(Leu) + S-adenosyl-L-homocysteine + H(+)
- TrmN6, tRNA1(Val) A37 N6-methylase TrmN6 (COG4123; EC 2.1.1.223): STM2642 (NP_461577.1, 245 aa)
  adenosine(37) in tRNA1(Val) + S-adenosyl-L-methionine = N(6)-methyladenosine(37) in tRNA1(Val) + S-adenosyl-L-homocysteine + H(+)
- TrmO, tRNA (Thr-GGU) A37 N6-methylase (COG1720; EC 2.1.1.-): STM0243 (NP_459247.1, 235 aa)
- Trm14, tRNA-G6 N2-methylase Trm14 (COG0116; EC 2.1.1.256): STM1061 (NP_460035.1, 702 aa)
  guanosine(6) in tRNA + S-adenosyl-L-methionine = N(2)-methylguanosine(6) in tRNA + S-adenosyl-L-homocysteine + H(+)
- TruA, tRNA-U38,U39,U40 pseudouridine synthase TruA (COG0101; EC 5.4.99.12): STM2368 (NP_461310.1, 270 aa)
  uridine(38/39/40) in tRNA = pseudouridine(38/39/40) in tRNA
- TruB, tRNA-U55 pseudouridine synthase TruB (COG0130; EC 5.4.99.25): STM3284 (NP_462197.1, 314 aa)
  uridine(55) in tRNA = pseudouridine(55) in tRNA
- TruD, tRNA(Glu) U13 pseudouridine synthase TruD (COG0585; EC 5.4.99.27): STM2928 (NP_461849.1, 349 aa)
  uridine(13) in tRNA = pseudouridine(13) in tRNA
Not found in this genome: Pcc1 (COG2892), Trm11 (COG1041), CCA1 (COG1746), Cgi121 (COG1617), Gcd14 (COG2519), Pus10 (COG1258), SEN2 (COG1676), Tan1 (COG1818), Thg1 (COG4021), TiaS (COG1571), TmcAL (COG1323), Trl1 (COG5324), Trm5 (COG2520), TrmFO (COG1206), CmoB (COG0500), TrmK (COG2384), TrmR (COG4122), TrmY (COG1901), Trm1 (COG1867), Trm10 (COG2419), Tyw1 (COG0731), Tyw3 (COG1590),  (COG2117)
